# Carbohydrate metabolism > nucleotide sugar biosynthesis > UDP-D-glucose 4-epimerase

Organism: Avicennia marina
Source: MapMan bin assignment (PLAZA 5.0)

Genes assigned to this bin (5):
- MSTRG.11917
- MSTRG.13831
- MSTRG.13888
- MSTRG.1804
- MSTRG.25683

Identifier: 3.13.8
Parent bin: Carbohydrate metabolism > nucleotide sugar biosynthesis
